AGORA2 Ruminococcus flavefaciens FD 1: Fructose and mannose metabolism
Organism: Ruminococcus flavefaciens FD 1
10 reactions and 14 genes.

1. D-Fructose 1-Phosphate D-Glyceraldehyde-3-Phosphate-Lyase, EC 4.1.2.13
   D-Fructose 1-phosphate ⇌ Dihydroxyacetone phosphate + D-Glyceraldehyde  (cytosol)
   Genes: g.2724.peg.2940

2. Triokinase, EC 2.7.1.28
   ATP + D-Glyceraldehyde → ADP + Glyceraldehyde 3-phosphate + proton  (cytosol)
   Genes: g.2724.peg.3642

3. Fucokinase, EC 2.7.1.52
   ATP + L-fucose → ADP + L-Fucose 1-phosphate + proton  (cytosol)
   Genes: g.2724.peg.3124 or g.2724.peg.164 or g.2724.peg.2194

4. Mannose-1-Phosphate Guanylyltransferase (GDP), EC 2.7.7.22
   GDP + proton + D-Mannose 1-phosphate → GDP-alpha-D-mannose(2-) + hydrogenphosphate  (cytosol)
   Genes: ((g.2724.peg.21 or g.2724.peg.2890)) or ((g.2724.peg.21 or g.2724.peg.2890))

5. GDP-D-Mannose Dehydratase, EC 4.2.1.47
   GDP-alpha-D-mannose(2-) → GDP-4-dehydro-6-deoxy-alpha-D-mannose(2-) + Water  (cytosol)
   Genes: g.2724.peg.400

6. Alpha-galactosidase (EC 3.2.1.22)
   Water + mannotriose (beta-1,4) ⇌ D-Galactose + Melibiose  (cytosol)
   Genes: g.2724.peg.3722

7. Phosphomannomutase, irreversible
   D-Mannose 1-phosphate → D-Mannose 6-phosphate  (cytosol)
   Genes: g.2724.peg.1677

8. Mannose-6-Phosphate Isomerase, EC 5.3.1.8
   D-Mannose 6-phosphate ⇌ D-Fructose 6-phosphate  (cytosol)
   Genes: g.2724.peg.2832 or g.2724.peg.1772

9. xylose isomerase, EC 5.3.1.5
   D-glucose ⇌ D-Fructose  (cytosol)
   Genes: ((g.2724.peg.1451)) or ((g.2724.peg.423))

10. Hexokinase (D-Fructose:ATP), EC 2.7.1.1, 2.7.1.4
   ATP + D-Fructose → ADP + D-Fructose 6-phosphate + proton  (cytosol)

Genes: g.2724.peg.2940, g.2724.peg.3124, g.2724.peg.164, g.2724.peg.2194, g.2724.peg.400, g.2724.peg.21, g.2724.peg.2890, g.2724.peg.2832, g.2724.peg.1772, g.2724.peg.3722, g.2724.peg.1677, g.2724.peg.3642, g.2724.peg.1451, g.2724.peg.423